A KEGG organism pathway
Organism: Microbacterium phoenicis (Prokaryotes > Bacteria > Actinomycetota > Microbacterium)
The steps and any description are KEGG's general ones. This genome's genes are matched to them by orthology.
Only part of this genome's gene assignments is listed here.

Reactions
  Urocanate => 4-Imidazolone-5-propanoate. 4-Imidazolone-5-propanoate <=> Urocanate + H2O (R02914, EC 4.2.1.49). Catalysed by urocanate hydratase: hutU (ABCU91_11860).

The pathway described above: Histidine metabolism - Microbacterium phoenicis
KEGG pathway mphb00340
Class: Metabolism > Amino acid metabolism
